DTDP-L-rhamnose biosynthesis in Halovulum dunhuangense

Class: Carbohydrate biosynthesis. Proteins placed by automatic annotation (unreviewed entries).

Member: dTDP-4-dehydrorhamnose 3,5-epimerase (EC 5.1.3.13). Genes: rfbC (HMH01_16280, A0A849L6H1)
  dTDP-4-dehydro-6-deoxy-alpha-D-glucose = dTDP-4-dehydro-beta-L-rhamnose [RHEA:16969]
Member: dTDP-4-dehydrorhamnose reductase (EC 1.1.1.133). Genes: rfbD (HMH01_16270, A0A849L775)
  dTDP-beta-L-rhamnose + NADP(+) = dTDP-4-dehydro-beta-L-rhamnose + NADPH + H(+) [RHEA:21796]
